Organism: Physcomitrella patens
Source: MossCyc enzyme list, placed on PMN pathways by enzyme name (computationally predicted pathway/genome database)

Reactions in order:
1. H+ + teasterone + NADPH + dioxygen => 7-oxateasterone + NADP+ + H2O (EC 1.14.13)
   no enzyme is linked to this step in the database
2. 7-oxateasterone => 7-oxatyphasterol
   no enzyme is linked to this step in the database
3. H+ + typhasterol + NADPH + dioxygen => 7-oxatyphasterol + NADP+ + H2O (EC 1.14.13)
   no enzyme is linked to this step in the database
4. campesterol => campest-4-en-3β-ol (EC 5.3.3.1)
   no enzyme is linked to this step in the database
5. campest-4-en-3β-ol + NAD+ => campest-4-en-3-one + NADH + H+ (EC 1.1.1.357)
   no enzyme is linked to this step in the database
6. H+ + campest-4-en-3-one + dioxygen + NADPH => (22α)-hydroxy-campest-4-en-3-one + H2O + NADP+ (EC 1.14.13)
   enzyme: campest-4-en-3-one hydroxylase, encoded by Pp3c18_630
7. H+ + campesterol + dioxygen + NADPH => (22α)-hydroxy-campesterol + H2O + NADP+ (EC 1.14.13)
   enzyme: campesterol,NADPH:oxygen oxidoreductase, encoded by Pp3c18_630
8. (22α)-hydroxy-campesterol + an oxidized electron carrier => (22α)-hydroxy-campest-4-en-3-one + a reduced two electron carrier (EC 1.1.99)
   no enzyme is linked to this step in the database
9. H+ + (22α)-hydroxy-campest-4-en-3-one + NADPH => (22S,24R)-22-hydroxy-5α-ergostan-3-one + NADP+ (EC 1.3.1)
   no enzyme is linked to this step in the database
   follows step 6
10. H+ + campest-4-en-3-one + NADPH => (5α)-campestan-3-one + NADP+ (EC 1.3.1)
   no enzyme is linked to this step in the database
   follows step 5
11. H+ + (5α)-campestan-3-one + dioxygen + NADPH => (22S,24R)-22-hydroxy-5α-ergostan-3-one + H2O + NADP+ (EC 1.14.13)
   no enzyme is linked to this step in the database
12. (22S,24R)-22-hydroxy-5α-ergostan-3-one + a reduced two electron carrier => 6-deoxocathasterone + an oxidized electron carrier (EC 1.1)
   no enzyme is linked to this step in the database
   follows step 9
13. (5α)-campestan-3-one + a reduced two electron carrier => campestanol + an oxidized electron carrier (EC 1.1)
   no enzyme is linked to this step in the database
   follows step 10
14. H+ + campestanol + dioxygen + NADPH => 6-deoxocathasterone + H2O + NADP+ (EC 1.14.13)
   enzyme: campestanol hydroxylase, encoded by Pp3c18_630
15. 6-deoxocathasterone + dioxygen + a reduced two electron carrier => 6-deoxoteasterone + H2O + an oxidized electron carrier (EC 1.14.99)
   enzyme: 6-deoxocathasterone hydroxylase, encoded by Pp3c2_17920
   follows step 12
16. 6-deoxoteasterone + an oxidized electron carrier => 3-dehydro-6-deoxoteasterone + a reduced two electron carrier (EC 1.1)
   no enzyme is linked to this step in the database
17. (22S,24R)-22-hydroxy-5α-ergostan-3-one + dioxygen + NADPH + H+ => 3-dehydro-6-deoxoteasterone + NADP+ + H2O (EC 1.14.13.112)
   no enzyme is linked to this step in the database
   follows step 9
18. H+ + (22α)-hydroxy-campest-4-en-3-one + NADPH + dioxygen => (22R,23R)-22,23-dihydroxy-campest-4-en-3-one + NADP+ + H2O (EC 1.14.13)
   no enzyme is linked to this step in the database
   follows step 8
19. H+ + (22α)-hydroxy-campesterol + NADPH + dioxygen => (22R,23R)-22,23-dihydroxycampesterol + NADP+ + H2O (EC 1.14.13)
   no enzyme is linked to this step in the database
   follows step 7
20. (22R,23R)-22,23-dihydroxycampesterol + an oxidized electron carrier => (22R,23R)-22,23-dihydroxy-campest-4-en-3-one + a reduced two electron carrier (EC 1.1.99)
   no enzyme is linked to this step in the database
21. (22R,23R)-22,23-dihydroxy-campest-4-en-3-one + a reduced two electron carrier => 3-dehydro-6-deoxoteasterone + an oxidized electron carrier (EC 1.1)
   no enzyme is linked to this step in the database
   follows step 18
22. 3-dehydro-6-deoxoteasterone + a reduced two electron carrier => 6-deoxotyphasterol + an oxidized electron carrier (EC 1.1)
   no enzyme is linked to this step in the database
   follows step 17, 16
23. a reduced two electron carrier + (22S,24R)-22-hydroxy-5α-ergostan-3-one => 3-epi-6-deoxocathasterone + an oxidized electron carrier (EC 1.1.99)
   no enzyme is linked to this step in the database
   follows step 9
24. H+ + 3-epi-6-deoxocathasterone + NADPH + dioxygen => 6-deoxotyphasterol + NADP+ + H2O (EC 1.14.13)
   no enzyme is linked to this step in the database

Genes (2): Pp3c18_630, Pp3c2_17920

This is the pathway superpathway of C28 brassinosteroid biosynthesis

Identifier: PWY-6544
Sub-pathways: brassinosteroid biosynthesis II
Evidence in the reference record: experimental
References: PMID 17138693, 12529536

Summary (from the reference record of this pathway):
Brassinosteroids (BRs) are steroidal hormones that regulate the growth and development of plants. The most abundant and widely occurring BRs are C28 steroids, and among them, brassinolide (BL) is the most biologically active one. The biosynthesis pathway of BL was initially elucidated by extensive metabolic studies which suggested parallel-branched pathways, namely the early and late C-6 oxidation pathways (brassinosteroid biosynthesis I). In all plant species examined to date, the 6-deoxo intermediates are predominant indicating that the late C-6 oxidation branch is the main route. Following the identification and biochemical characterization of CYP P450s involved in BR biosynthesis, an early C-22 oxidation branch (brassinosteroid biosynthesis II) was proposed which was indicated to be the dominant route leading to BL biosynthesis. More recently, a new shortcut via C-23 hydroxylation following C-22 oxidation was demonstrated (brassinosteroid biosynthesis II). Additional modifications (for example, lactonization) of the intermediates have also been reported [PMID 18685225]. The BL biosynthesis pathway may be best represented as a grid where substantial interconnections between the different proposed routes exist [PMID 17138693, 12529536].
